FAD biosynthesis in Gelidibacter maritimus

Class: Cofactor biosynthesis. Proteins placed by automatic annotation (unreviewed entries).

Sub-pathway: FAD from FMN
Step 1 of 1: FAD synthase (EC 2.7.7.2); riboflavin kinase (EC 2.7.1.26). Genes: H3Z82_03135 (A0A7W2M2V5)
  FMN + ATP + H(+) = FAD + diphosphate [RHEA:17237]
  riboflavin + ATP = FMN + ADP + H(+) [RHEA:14357]
